mild pre-eclampsia
Mus musculus, Rat Genome Database disease ontology annotations

A pre-eclampsia characterized by the presence of hypertension without evidence of end-organ damage, in a woman who was normotensive before 20 weeks' gestation.

Identifier: DOID:10590
Parent terms: is a pre-eclampsia
Evidence codes: ISO sequence orthology

Genes annotated directly (1):
- Gpx3 (glutathione peroxidase 3): ISO PMID:8476834
